Organism: Physcomitrium patens
Source: MapMan bin assignment (MapMan store resource 542)

Component (1):
pp3c6_14240v3.1

Positioning component (1):
pp3c4_28500v3.1

MapMan bin: Protein biosynthesis > translation initiation > eIF2A-eIF5B initiator tRNA carrier complex
Identifier: 17.3.3
Parent bin: Protein biosynthesis > translation initiation
Child terms with annotated genes: Protein biosynthesis > translation initiation > eIF2A-eIF5B initiator tRNA carrier complex > component eIF2A (1); Protein biosynthesis > translation initiation > eIF2A-eIF5B initiator tRNA carrier complex > Met-tRNA positioning component eIF5B (1)
